MapMan bin: Cell cycle organisation > DNA replication > telomere replication > telomerase ribonucleoprotein complex > associated component POT
Species: Coffea canephora
Database: MapMan bin assignment (PLAZA 5.0)
Identifier: 13.2.5.1.2
Parent bin: Cell cycle organisation > DNA replication > telomere replication > telomerase ribonucleoprotein complex

Genes assigned to this bin (2):
- Cc04_g06230
- Cc07_g00810
